Basal transcription factors - Centruroides vittatus (striped bark scorpion)
KEGG pathway cvs03022
Organism: Centruroides vittatus (striped bark scorpion) (Eukaryotes > Animals > other Arthropods > Chelicerates)
Projected from a reference pathway through KEGG orthologs, so not all of it need apply to this organism.
Only part of this genome's gene assignments is listed here.
Class: Genetic Information Processing > Transcription

Genes:
- Cdk7 (136976156): cyclin-dependent kinase 7 [K02202; EC 2.7.11.22, 2.7.11.23]
- TfIIA-S (136969262): transcription initiation factor TFIIA small subunit [K03123]
- 136969113: transcription initiation factor IIB-like [K03124]
- 136974184: transcription initiation factor TFIID subunit 1 [K03125; EC 2.3.1.48, 2.7.11.1]
- Taf1 (136981748): transcription initiation factor TFIID subunit 1 [K03125; EC 2.3.1.48, 2.7.11.1]
- 136971136: transcription initiation factor TFIID subunit 12 [K03126]
- Taf13 (136979870): transcription initiation factor TFIID subunit 13 [K03127]
- Taf2 (136989708): transcription initiation factor TFIID subunit 2 [K03128]
- 136970490: transcription initiation factor TFIID subunit 4-like [K03129]
- Taf5 (136969447): transcription initiation factor TFIID subunit 5 [K03130]
- Taf7 (136969713): transcription initiation factor TFIID subunit 7 [K03132]
- 136976312: transcription initiation factor TFIID subunit 10 [K03134]
- Taf11 (136983008): transcription initiation factor TFIID subunit 11 [K03135]
- TfIIEalpha (136974872): transcription initiation factor TFIIE subunit alpha [K03136]
- TfIIEbeta (136975850): transcription initiation factor TFIIE subunit beta [K03137]
- TfIIFalpha (136990233): transcription initiation factor TFIIF subunit alpha [K03138]
- TfIIFbeta (136986142): transcription initiation factor TFIIF subunit beta [K03139; EC 5.6.2.-]
- Tfb1 (136978014): transcription initiation factor TFIIH subunit 1 [K03141]
- Ssl1 (136986151): transcription initiation factor TFIIH subunit 2 [K03142]
- Tfb4 (136973275): transcription initiation factor TFIIH subunit 3 [K03143]
- mrn (136984524): transcription initiation factor TFIIH subunit 4 [K03144]
- CycH (136987205): cyclin H [K06634]
- Mat1 (136973132): CDK-activating kinase assembly factor MAT1 [K10842]
- hay (136988269): DNA excision repair protein ERCC-3 [K10843; EC 5.6.2.4]
- Xpd (136982370): DNA excision repair protein ERCC-2 [K10844; EC 5.6.2.3]
- Taf9 (136982373): transcription initiation factor TFIID subunit 9 [K14535]
- Taf8 (136982792): transcription initiation factor TFIID subunit 8 [K14649]
